Pathway: Folate transport and metabolism - Ilumatobacter coccineus
KEGG pathway aym04981
Organism: Ilumatobacter coccineus (Prokaryotes > Bacteria > Actinomycetota > Ilumatobacter)
Genes are placed on KEGG's reference pathway by orthology. The organism may not use every step.
Only part of this genome's gene assignments is listed here.
Class: Organismal Systems > Digestive system

## Genes
* mmuM (YM304_04390): homocysteine S-methyltransferase [K00547; EC 2.1.1.10]
* glyA (YM304_10550): glycine hydroxymethyltransferase [K00600; EC 2.1.2.1]
